# Amino acid metabolism > amino acid degradation > aromatic amino acids > tyrosine > tyrosine aminotransferase (TAT)

Organism: Lotus japonicus
Source: MapMan bin assignment (MapMan store resource 543)

Genes assigned to this bin (2):
- lotjagi3g1v0044600
- lotjagi3g1v0446400

Identifier: 4.6.8.4.1
Parent bin: Amino acid metabolism > amino acid degradation > aromatic amino acids > tyrosine
